A KEGG organism pathway
Organism: Mycobacterium lentiflavum (Prokaryotes > Bacteria > Actinomycetota > Mycobacterium)
Projected from a reference pathway through KEGG orthologs, so not all of it need apply to this organism.

Reactions:
- L-Tyrosine <=> 3-(4-Hydroxyphenyl)pyruvate. L-Tyrosine + 2-Oxoglutarate <=> 3-(4-Hydroxyphenyl)pyruvate + L-Glutamate (R00734, EC 2.6.1.9). Catalysed by histidinol-phosphate aminotransferase: MJO58_05060, MJO58_11980, cobC (MJO58_16705), MJO58_26625.
- Homogentisate => 4-Maleylacetoacetate. Homogentisate + Oxygen <=> 4-Maleylacetoacetate (R02519, EC 1.13.11.5). Catalysed by homogentisate 1,2-dioxygenase: MJO58_07165.
- 3,4-Dihydroxyphenylacetaldehyde => 3,4-Dihydroxyphenylacetate. 3,4-Dihydroxyphenylacetaldehyde + NAD+ + H2O <=> 3,4-Dihydroxyphenylacetate + NADH + H+ (R03300, EC 1.2.1.39). Catalysed by phenylacetaldehyde dehydrogenase: MJO58_17780.
- 3,4-Dihydroxyphenylacetate => Homovanillate. S-Adenosyl-L-methionine + 3,4-Dihydroxyphenylacetate <=> S-Adenosyl-L-homocysteine + Homovanillate (R03304, EC 2.1.1.6). Catalysed by catechol O-methyltransferase: MJO58_12575.
- Tyramine => 4-Hydroxyphenylacetaldehyde. Tyramine + H2O + Oxygen <=> 4-Hydroxyphenylacetaldehyde + Ammonia + Hydrogen peroxide (R02382, EC 1.4.3.4). Catalysed by monoamine oxidase: MJO58_06995, MJO58_21290.
- 4-Hydroxyphenylacetaldehyde <=> 4-Hydroxyphenylacetate. 4-Hydroxyphenylacetaldehyde + NAD+ + H2O <=> 4-Hydroxyphenylacetate + NADH + H+ (R02695, EC 1.2.1.39). Catalysed by phenylacetaldehyde dehydrogenase: MJO58_17780.
- 4-Hydroxyphenylacetaldehyde => 4-Hydroxyphenylethanol. 4-Hydroxyphenylethanol + NAD+ <=> 4-Hydroxyphenylacetaldehyde + NADH + H+ (R04304, EC 1.1.1.90). Catalysed by aryl-alcohol dehydrogenase: MJO58_15005.
- 2,4-Dihydroxyhept-2-enedioate => Succinate semialdehyde. Succinate semialdehyde + Pyruvate <=> 2,4-Dihydroxyhept-2-enedioate (R01647, EC 4.1.2.52). Catalysed by 4-hydroxy-2-oxoheptanedioate aldolase: MJO58_01840.
- Succinate semialdehyde => Succinate. Succinate semialdehyde + NAD+ + H2O <=> Succinate + NADH + H+ (R00713, EC 1.2.1.16). Catalysed by succinate-semialdehyde dehydrogenase / glutarate-semialdehyde dehydrogenase: MJO58_02295, MJO58_25855.
- Succinate semialdehyde => Succinate. Succinate semialdehyde + NADP+ + H2O <=> Succinate + NADPH + H+ (R00714, EC 1.2.1.16, 1.2.1.79). Catalysed by succinate-semialdehyde dehydrogenase / glutarate-semialdehyde dehydrogenase: MJO58_02295, MJO58_25855.
- Dopamine => 3,4-Dihydroxyphenylacetaldehyde. Dopamine + H2O + Oxygen <=> 3,4-Dihydroxyphenylacetaldehyde + Ammonia + Hydrogen peroxide (R04300, EC 1.4.3.4). Catalysed by monoamine oxidase: MJO58_06995, MJO58_21290.
- Dopamine => 3-Methoxytyramine. S-Adenosyl-L-methionine + Dopamine <=> S-Adenosyl-L-homocysteine + 3-Methoxytyramine (R04301, EC 2.1.1.6). Catalysed by catechol O-methyltransferase: MJO58_12575.
- 3-Methoxytyramine => 3-Methoxy-4-hydroxyphenylacetaldehyde. 3-Methoxytyramine + H2O + Oxygen <=> 3-Methoxy-4-hydroxyphenylacetaldehyde + Hydrogen peroxide + Ammonia (R04890, EC 1.4.3.4). Catalysed by monoamine oxidase: MJO58_06995, MJO58_21290.
- L-Noradrenaline => 3,4-Dihydroxymandelaldehyde. L-Noradrenaline + H2O + Oxygen <=> 3,4-Dihydroxymandelaldehyde + Ammonia + Hydrogen peroxide (R02532, EC 1.4.3.4). Catalysed by monoamine oxidase: MJO58_06995, MJO58_21290.
- 3,4-Dihydroxymandelate <=> 3-Methoxy-4-hydroxymandelate. S-Adenosyl-L-methionine + 3,4-Dihydroxymandelate <=> S-Adenosyl-L-homocysteine + 3-Methoxy-4-hydroxymandelate (R04887, EC 2.1.1.6). Catalysed by catechol O-methyltransferase: MJO58_12575.
- L-Noradrenaline => L-Normetanephrine. S-Adenosyl-L-methionine + L-Noradrenaline <=> S-Adenosyl-L-homocysteine + L-Normetanephrine (R02534, EC 2.1.1.6). Catalysed by catechol O-methyltransferase: MJO58_12575.
- L-Normetanephrine => 3-Methoxy-4-hydroxyphenylglycolaldehyde. L-Normetanephrine + H2O + Oxygen <=> 3-Methoxy-4-hydroxyphenylglycolaldehyde + Ammonia + Hydrogen peroxide (R04893, EC 1.4.3.4). Catalysed by monoamine oxidase: MJO58_06995, MJO58_21290.
- L-Adrenaline => 3,4-Dihydroxymandelaldehyde. L-Adrenaline + H2O + Oxygen <=> 3,4-Dihydroxymandelaldehyde + Methylamine + Hydrogen peroxide (R02919, EC 1.4.3.4). Catalysed by monoamine oxidase: MJO58_06995, MJO58_21290.
- L-Adrenaline => L-Metanephrine. S-Adenosyl-L-methionine + L-Adrenaline <=> S-Adenosyl-L-homocysteine + L-Metanephrine (R02920, EC 2.1.1.6). Catalysed by catechol O-methyltransferase: MJO58_12575.
- L-Metanephrine => 3-Methoxy-4-hydroxyphenylglycolaldehyde. L-Metanephrine + H2O + Oxygen <=> 3-Methoxy-4-hydroxyphenylglycolaldehyde + Hydrogen peroxide + Methylamine (R04894, EC 1.4.3.4). Catalysed by monoamine oxidase: MJO58_06995, MJO58_21290.
- 3,4-Dihydroxyphenylethyleneglycol <=> 3,4-Dihydroxymandelaldehyde. 3,4-Dihydroxyphenylethyleneglycol + NAD+ <=> 3,4-Dihydroxymandelaldehyde + NADH + H+ (R04880, EC 1.1.1.1). Catalysed by S-(hydroxymethyl)glutathione dehydrogenase / alcohol dehydrogenase: MJO58_17600, MJO58_24505; alcohol dehydrogenase, propanol-preferring: MJO58_13855.
- 3,4-Dihydroxyphenylethyleneglycol => 3-Methoxy-4-hydroxyphenylethyleneglycol. S-Adenosyl-L-methionine + 3,4-Dihydroxyphenylethyleneglycol <=> S-Adenosyl-L-homocysteine + 3-Methoxy-4-hydroxyphenylethyleneglycol (R04881, EC 2.1.1.6). Catalysed by catechol O-methyltransferase: MJO58_12575.

Name of this pathway: Tyrosine metabolism - Mycobacterium lentiflavum
KEGG pathway mlw00350
Class: Metabolism > Amino acid metabolism
